EMBL GEMs Microtetraspora glauca NBRC 14761: Transport, Outer Membrane Porin
Organism: Microtetraspora glauca NBRC 14761
89 reactions and 4 genes.
The model file names no subsystems; reactions are grouped by the subsystem or pathway that their identifiers have in BiGG, VMH, KEGG or MetaCyc, so a group may be only a fragment of its pathway.

1. 3 hydroxyphenylacetic acid transport via diffusion extracellular to periplasm
   3 Hydroxyphenylacetic acid [extracellular space] <=> 3 Hydroxyphenylacetic acid [periplasm]
   Genes: WP_061257499.1 or WP_082777568.1

2. Acetate transport via diffusion (extracellular to periplasm)
   Acetate [extracellular space] <=> Acetate [periplasm]
   Genes: WP_061260655.1

3. Adenine transport via diffusion (extracellular to periplasm)
   Adenine [extracellular space] <=> Adenine [periplasm]

4. Agmatine transport via diffusion (extracellular to periplasm)
   Agmatine [extracellular space] <=> Agmatine [periplasm]

5. AMP transport via diffusion (extracellular to periplasm)
   AMP [extracellular space] <=> AMP [periplasm]

6. GlcNAc-anhMurNAc transport via diffusion (extracellular to periplasm)
   N-Acetyl-D-glucosamine(anhydrous)N-Acetylmuramic acid [extracellular space] <=> N-Acetyl-D-glucosamine(anhydrous)N-Acetylmuramic acid [periplasm]

7. L-arginine transport via diffusion (extracellular to periplasm)
   L-Arginine [extracellular space] <=> L-Arginine [periplasm]

8. Arsenite transport via diffusion (extracellular to periplasm)
   Arsenite [extracellular space] <=> Arsenite [periplasm]

9. Butanesulfonate transport via diffusion (extracellular to periplasm)
   Butanesulfonate [extracellular space] <=> Butanesulfonate [periplasm]
   Genes: WP_061260655.1

10. Butyrate transport via diffusion (extracellular to periplasm)
   Butyrate (n-C4:0) [extracellular space] <=> Butyrate (n-C4:0) [periplasm]
   Genes: WP_061260655.1

11. Calcium (Ca+2) transport via diffusion (extracellular to periplasm), EC 3.6.3.8
   Calcium [extracellular space] <=> Calcium [periplasm]
   Genes: WP_061260655.1

12. Cadmium (Cd+2) transport via diffusion (extracellular to periplasm)
   Cadmium [extracellular space] <=> Cadmium [periplasm]
   Genes: WP_061260655.1

13. Cellobiose transport transport via diffusion extracellular to periplasm
   Cellobiose [extracellular space] <=> Cellobiose [periplasm]
   Genes: WP_061257499.1 or WP_082777568.1

14. Cellobiose transport via permease
   Cellobiose [periplasm] => Cellobiose [cytosol]

15. Chloride (Cl-1) transport via diffusion (extracellular to periplasm)
   Chloride [extracellular space] <=> Chloride [periplasm]
   Genes: WP_061260655.1

16. CMP transport via diffusion (extracellular to periplasm)
   CMP [extracellular space] <=> CMP [periplasm]

17. CO2 transport via diffusion (extracellular to periplasm)
   CO2 [extracellular space] <=> CO2 [periplasm]
   Genes: WP_061260655.1

18. Cobalt (Co+2) transport via diffusion (extracellular to periplasm)
   Co2+ [extracellular space] <=> Co2+ [periplasm]
   Genes: WP_061260655.1

19. Copper (Cu+2) transport via diffusion (extracellular to periplasm)
   Cu2+ [extracellular space] <=> Cu2+ [periplasm]
   Genes: WP_061260655.1

20. Copper (Cu+1) transport via diffusion (extracellular to periplasm)
   Cu+ [extracellular space] <=> Cu+ [periplasm]
   Genes: WP_061260655.1

21. L-cysteine transport via diffusion (extracellular to periplasm)
   L-Cysteine [extracellular space] <=> L-Cysteine [periplasm]

22. D-Alanine transport via diffusion (extracellular to periplasm)
   D-Alanine [extracellular space] <=> D-Alanine [periplasm]

23. DAMP transport via diffusion (extracellular to periplasm)
   DAMP [extracellular space] <=> DAMP [periplasm]

24. D-arabinose transport via diffusion (extracellular to periplasm)
   D Arabinose [extracellular space] <=> D Arabinose [periplasm]
   Genes: WP_061257499.1 or WP_082777568.1

25. Decanoate transport via diffusion (extracellular to periplasm)
   Decanoate (n-C10:0) [extracellular space] <=> Decanoate (n-C10:0) [periplasm]

26. DCMP transport via diffusion (extracellular to periplasm)
   DCMP [extracellular space] <=> DCMP [periplasm]

27. DGMP transport via diffusion (extracellular to periplasm)
   DGMP [extracellular space] <=> DGMP [periplasm]

28. Deoxyguanosine transport via diffusion (extracellular to periplasm)
   Deoxyguanosine [extracellular space] <=> Deoxyguanosine [periplasm]

29. Deoxyribose transport via diffusion extracellular to periplasm
   Deoxyribose [extracellular space] <=> Deoxyribose [periplasm]
   Genes: WP_082777568.1

30. DTMP transport via diffusion (extracellular to periplasm)
   DTMP [extracellular space] <=> DTMP [periplasm]

31. Ethanesulfonate transport via diffusion (extracellular to periplasm)
   Ethanesulfonate [extracellular space] <=> Ethanesulfonate [periplasm]
   Genes: WP_061260655.1

32. Ethanol transport via diffusion (extracellular to periplasm)
   Ethanol [extracellular space] <=> Ethanol [periplasm]
   Genes: WP_061260655.1

33. Iron (II) transport via diffusion (extracellular to periplasm)
   Fe2+ [extracellular space] <=> Fe2+ [periplasm]
   Genes: WP_061260655.1

34. Iron (III) transport via diffusion (extracellular to periplasm)
   Fe3+ [extracellular space] <=> Fe3+ [periplasm]
   Genes: WP_061260655.1

35. Formamide transport via diffusion extracellular to periplasm
   Formamide [extracellular space] <=> Formamide [periplasm]
   Genes: WP_082777568.1

36. Formate transport via diffusion (extracellular to periplasm)
   Formate [extracellular space] <=> Formate [periplasm]
   Genes: WP_061260655.1

37. Glycero-3-phosphocholine transport via diffusion (extracellular to periplasm)
   Sn-Glycero-3-phosphocholine [extracellular space] <=> Sn-Glycero-3-phosphocholine [periplasm]

38. D-galactonate transport via diffusion (extracellular to periplasm)
   D-Galactonate [extracellular space] <=> D-Galactonate [periplasm]

39. D-galacturonate transport via diffusion (extracellular to periplasm)
   D-Galacturonate [extracellular space] <=> D-Galacturonate [periplasm]
   Genes: WP_061260655.1

40. D-glucarate transport via diffusion (extracellular to periplasm)
   D-Glucarate [extracellular space] <=> D-Glucarate [periplasm]

41. D-glucuronat transport via diffusion (extracellular to periplasm)
   D-Glucuronate [extracellular space] <=> D-Glucuronate [periplasm]
   Genes: WP_061260655.1

42. Glycerol transport via diffusion (extracellular to periplasm)
   Glycerol [extracellular space] <=> Glycerol [periplasm]
   Genes: WP_061260655.1

43. GMP transport via diffusion (extracellular to periplasm)
   GMP [extracellular space] <=> GMP [periplasm]

44. Guanosine transport via diffusion (extracellular to periplasm)
   Guanosine [extracellular space] <=> Guanosine [periplasm]

45. H2O transport via diffusion (extracellular to periplasm)
   H2O [extracellular space] <=> H2O [periplasm]
   Genes: WP_061260655.1 (can also be spontaneous)

46. Hydrogen transport via diffusion (extracellular to periplasm)
   H2 [extracellular space] <=> H2 [periplasm]
   Genes: WP_061260655.1

47. Mercury (Hg+2) transport via diffusion (extracellular to periplasm)
   Hg2+ [extracellular space] <=> Hg2+ [periplasm]

48. L-histidine transport via diffusion (extracellular to periplasm)
   L-Histidine [extracellular space] <=> L-Histidine [periplasm]

49. Proton transport via diffusion (extracellular to periplasm)
   H+ [extracellular space] <=> H+ [periplasm]
   Genes: WP_061260655.1

50. Hypoxanthine transport via diffusion (extracellular to periplasm)
   Hypoxanthine [extracellular space] <=> Hypoxanthine [periplasm]
   Genes: WP_061260655.1

51. L-isoleucine transport via diffusion (extracellular to periplasm)
   L-Isoleucine [extracellular space] <=> L-Isoleucine [periplasm]
   Genes: WP_061260655.1

52. IMP transport via diffusion (extracellular to periplasm)
   IMP [extracellular space] <=> IMP [periplasm]

53. Isethionate transport via diffusion (extracellular to periplasm)
   Isethionic acid [extracellular space] <=> Isethionic acid [periplasm]
   Genes: WP_061260655.1

54. Potassium transport via diffusion (extracellular to periplasm)
   Potassium [extracellular space] <=> Potassium [periplasm]
   Genes: WP_061260655.1

55. L-leucine transport via diffusion (extracellular to periplasm)
   L-Leucine [extracellular space] <=> L-Leucine [periplasm]
   Genes: WP_061260655.1

56. L-lysine transport via diffusion (extracellular to periplasm)
   L-Lysine [extracellular space] <=> L-Lysine [periplasm]
   Genes: WP_061260655.1

57. Methanol transport via diffusion (extracellular to periplasm)
   Methanol [extracellular space] <=> Methanol [periplasm]
   Genes: WP_061260655.1

58. Magnesium (Mg+2) transport via diffusion (extracellular to periplasm)
   Magnesium [extracellular space] <=> Magnesium [periplasm]
   Genes: WP_061260655.1

59. Manganese (Mn+2) transport via diffusion (extracellular to periplasm)
   Mn2+ [extracellular space] <=> Mn2+ [periplasm]
   Genes: WP_061260655.1

60. Methanesulfonate transport via diffusion (extracellular to periplasm)
   Methanesulfonate [extracellular space] <=> Methanesulfonate [periplasm]
   Genes: WP_061260655.1

61. Sodium transport via diffusion (extracellular to periplasm)
   Sodium [extracellular space] <=> Sodium [periplasm]
   Genes: WP_061260655.1

62. Ammonia transport via diffusion (extracellular to periplasm)
   Ammonium [extracellular space] <=> Ammonium [periplasm]
   Genes: WP_061260655.1 (can also be spontaneous)

63. Nickel transport via diffusion (extracellular to periplasm)
   Nickel [extracellular space] <=> Nickel [periplasm]
   Genes: WP_061260655.1

64. Nitrite transport via diffusion (extracellular to periplasm)
   Nitrite [extracellular space] <=> Nitrite [periplasm]
   Genes: WP_061260655.1

65. Nitrate transport via diffusion (extracellular to periplasm)
   Nitrate [extracellular space] <=> Nitrate [periplasm]
   Genes: WP_061260655.1

66. Oxaloacetate transport via diffusion extracellular to periplasm, EC 5.3.2.2
   Oxaloacetate [extracellular space] <=> Oxaloacetate [periplasm]
   Genes: WP_082777568.1

67. Octanoate transport via diffusion (extracellular to periplasm)
   Octanoate (n-C8:0) [extracellular space] <=> Octanoate (n-C8:0) [periplasm]

68. Phosphate transport via diffusion (extracellular to periplasm)
   Phosphate [extracellular space] <=> Phosphate [periplasm]
   Genes: WP_061260655.1

69. Propionate transport via diffusion
   Propionate (n-C3:0) [extracellular space] <=> Propionate (n-C3:0) [periplasm]
   Genes: WP_061260655.1

70. L-Prolinylglycine transport via diffusion (extracellular to periplasm)
   L-Prolinylglycine [extracellular space] <=> L-Prolinylglycine [periplasm]

71. Putrescine transport via diffusion (extracellular to periplasm)
   Putrescine [extracellular space] <=> Putrescine [periplasm]

72. Pyruvate transport via diffusion (extracellular to periplasm)
   Pyruvate [extracellular space] <=> Pyruvate [periplasm]
   Genes: WP_061260655.1

73. Raffinose transport transport via diffusion extracellular to periplasm
   Raffinose [extracellular space] <=> Raffinose [periplasm]
   Genes: WP_061257499.1 or WP_082777568.1

74. Ribose transport via diffusion (extracellular to periplasm)
   D-Ribose [extracellular space] <=> D-Ribose [periplasm]

75. Salicin transport transport via diffusion extracellular to periplasm
   Salicin [extracellular space] <=> Salicin [periplasm]
   Genes: WP_061257499.1 or WP_082777568.1

76. Shikimate transport via diffusion (extracellular to periplasm)
   Shikimate [extracellular space] <=> Shikimate [periplasm]

77. Sulfate transport via diffusion (extracellular to periplasm)
   Sulfate [extracellular space] <=> Sulfate [periplasm]
   Genes: WP_061260655.1

78. Spermidine transport via diffusion (extracellular to periplasm)
   Spermidine [extracellular space] <=> Spermidine [periplasm]

79. Sulfoaceate transport via diffusion (extracellular to periplasm)
   Sulfoacetate [extracellular space] <=> Sulfoacetate [periplasm]
   Genes: WP_061260655.1

80. D-tartrate transport via diffusion (extracellular to periplasm)
   D-tartrate [extracellular space] <=> D-tartrate [periplasm]

81. Taurine transport via diffusion (extracellular to periplasm)
   Taurine [extracellular space] <=> Taurine [periplasm]
   Genes: WP_061260655.1

82. Tetrathionate transport via diffusion extracellular to periplasm
   Tetrathionate [extracellular space] <=> Tetrathionate [periplasm]
   Genes: WP_082777568.1

83. Thiosulfate transport via diffusion (extracellular to periplasm)
   Thiosulfate [extracellular space] <=> Thiosulfate [periplasm]
   Genes: WP_061260655.1

84. UMP transport via diffusion (extracellular to periplasm)
   UMP [extracellular space] <=> UMP [periplasm]

85. Uracil transport via diffusion (extracellular to periplasm)
   Uracil [extracellular space] <=> Uracil [periplasm]

86. Urea transport via diffusion (extracellular to periplasm)
   Urea [extracellular space] <=> Urea [periplasm]
   Genes: WP_061257957.1

87. L-valine transport via diffusion (extracellular to periplasm)
   L-Valine [extracellular space] <=> L-Valine [periplasm]
   Genes: WP_061260655.1

88. XMP transport via diffusion (extracellular to periplasm)
   Xanthosine 5'-phosphate [extracellular space] <=> Xanthosine 5'-phosphate [periplasm]

89. Zinc (Zn+2) transport via diffusion (extracellular to periplasm)
   Zinc [extracellular space] <=> Zinc [periplasm]
   Genes: WP_061260655.1

Genes: WP_061257499.1, WP_082777568.1, WP_061260655.1, WP_061257957.1